Cationic antimicrobial peptide (CAMP) resistance - Fusobacterium nucleatum subsp. nucleatum ATCC 25586
KEGG pathway fnu01503
Organism: Fusobacterium nucleatum subsp. nucleatum ATCC 25586 (Prokaryotes > Bacteria > Fusobacteriota > Fusobacterium)
Projected from a reference pathway through KEGG orthologs, so not all of it need apply to this organism.
Class: Human Diseases > Drug resistance: antimicrobial

Cationic antimicrobial peptides (CAMPs) play an important role in host defense against microbial infection and are key components of the innate immune response. These are found among all classes of life ranging from prokaryotes to humans. In addition to the natural peptides, thousands of synthetic variants have been produced. CAMPs weaken the integrity of the bacterial inner and outer membranes and subsequently kill bacterial cells. On the other hand, bacteria have developed a number of mechanisms against CAMPs. These resistance mechanisms include decreased affinity to CAMPs by substitution of anionic cell surface constituents with cationic molecules; biosynthesis and crosslinking of cell envelope components; external trapping mechanisms that bind or neutralize the CAMPs by direct secretion of proteins, or the release of CAMPs binding molecules from the host cell surface; membrane efflux pumps; and production of peptidases.

## Interactions and regulation (reference wiring, genes placed by orthology)
* FN0595 [lpxA] activates KDO2-lipid A.

## Genes
* FN1334: N-acetylmuramoyl-L-alanine amidase [K01448; EC 3.5.1.28]
* FN0595: Acyl-[acyl-carrier-protein]-UDP-N-acetylglucosamine O-acyltransferase [K00677; EC 2.3.1.129]
